Urea degradation in Paradevosia tibetensis

Class: Nitrogen metabolism. Proteins placed by automatic annotation (unreviewed entries).

Sub-pathway: CO(2) and NH(3) from urea (urease route)
Step 1 of 1: urease (EC 3.5.1.5). Genes: ureB (FNA67_15170, A0A5B9DQQ6), ureA (FNA67_15165, A0A5B9DR67)
  urea + 2 H2O + H(+) = hydrogencarbonate + 2 NH4(+) [RHEA:20557]
